MapMan bin: Cell cycle organisation > mitosis and meiosis > sister chromatid separation > cohesin loading > SCC2-SCC4 adherin complex
Species: Carpinus fangiana
Database: MapMan bin assignment (PLAZA 5.0)
Identifier: 13.3.4.2.1
Parent bin: Cell cycle organisation > mitosis and meiosis > sister chromatid separation > cohesin loading
Child terms with annotated genes: Cell cycle organisation > mitosis and meiosis > sister chromatid separation > cohesin loading > SCC2-SCC4 adherin complex > adherin (SCC2) (1); Cell cycle organisation > mitosis and meiosis > sister chromatid separation > cohesin loading > SCC2-SCC4 adherin complex > adherin (SCC4) (1)

Cell cycle organisation > mitosis and meiosis > sister chromatid separation > cohesin loading > SCC2-SCC4 adherin complex > adherin (SCC2) (1):
Cfa007652

Cell cycle organisation > mitosis and meiosis > sister chromatid separation > cohesin loading > SCC2-SCC4 adherin complex > adherin (SCC4) (1):
Cfa011860
